Phenylalanine metabolism - Blastococcus saxobsidens
KEGG pathway bsd00360
Organism: Blastococcus saxobsidens (Prokaryotes > Bacteria > Actinomycetota > Blastococcus)
Genes are placed on KEGG's reference pathway by orthology. The organism may not use every step.
Class: Metabolism > Amino acid metabolism

Phenylacetate degradation, phenylaxetate => acetyl-CoA/succinyl-CoA (module M00878, partly present):
1. Phenylacetic acid => Phenylacetyl-CoA. ATP + Phenylacetic acid + CoA <=> AMP + Diphosphate + Phenylacetyl-CoA (R02539, EC 6.2.1.30). Catalysed by phenylacetate-CoA ligase: paaK (BLASA_2821).
2. Phenylacetyl-CoA => 2-(1,2-Epoxy-1,2-dihydrophenyl)acetyl-CoA. Phenylacetyl-CoA + Oxygen + NADPH + H+ <=> 2-(1,2-Epoxy-1,2-dihydrophenyl)acetyl-CoA + H2O + NADP+ (R09838, EC 1.14.13.149). Catalysed by ring-1,2-phenylacetyl-CoA epoxidase subunit PaaA: paaA (BLASA_2822); ring-1,2-phenylacetyl-CoA epoxidase subunit PaaB: paaB (BLASA_2823); ring-1,2-phenylacetyl-CoA epoxidase subunit PaaC: paaC (BLASA_2824); ring-1,2-phenylacetyl-CoA epoxidase subunit PaaD: paaD (BLASA_2825); ring-1,2-phenylacetyl-CoA epoxidase subunit PaaE: paaE (BLASA_2826).
3. 2-(1,2-Epoxy-1,2-dihydrophenyl)acetyl-CoA <=> 2-Oxepin-2(3H)-ylideneacetyl-CoA (R09837, EC 5.3.3.18). Catalysed by 2-(1,2-epoxy-1,2-dihydrophenyl)acetyl-CoA isomerase: BLASA_0080.
4. 2-Oxepin-2(3H)-ylideneacetyl-CoA => 3-Oxo-5,6-dehydrosuberyl-CoA semialdehyde. Reaction R09836. No gene is listed for this step.
5. 3-Oxo-5,6-dehydrosuberyl-CoA semialdehyde => 3-Oxo-5,6-dehydrosuberyl-CoA. Reaction R09820. No gene is listed for this step.
6. 3-Oxo-5,6-dehydrosuberyl-CoA => 5-Carboxy-2-pentenoyl-CoA. 3-Oxo-5,6-dehydrosuberyl-CoA + CoA <=> 5-Carboxy-2-pentenoyl-CoA + Acetyl-CoA (R09839, EC 2.3.1.223). Catalysed by 2-(1,2-epoxy-1,2-dihydrophenyl)acetyl-CoA isomerase: BLASA_0080.
7. 5-Carboxy-2-pentenoyl-CoA => (3S)-3-Hydroxyadipyl-CoA. 5-Carboxy-2-pentenoyl-CoA + H2O <=> (3S)-3-Hydroxyadipyl-CoA (R06942, EC 4.2.1.17). Catalysed by enoyl-CoA hydratase: BLASA_3568.
8. (3S)-3-Hydroxyadipyl-CoA => 3-Oxoadipyl-CoA. (3S)-3-Hydroxyadipyl-CoA + NAD+ <=> 3-Oxoadipyl-CoA + NADH + H+ (R06941, EC 1.1.1.157). Catalysed by 3-hydroxybutyryl-CoA dehydrogenase: BLASA_3431, BLASA_3904.
9. 3-Oxoadipyl-CoA => Succinyl-CoA. Reaction R00829. No gene is listed for this step.

Further reactions:
  trans-Cinnamate => cis-3-(3-Carboxyethenyl)-3,5-cyclohexadiene-1,2-diol. trans-Cinnamate + Oxygen + NADH + H+ <=> cis-3-(3-Carboxyethenyl)-3,5-cyclohexadiene-1,2-diol + NAD+ (R06783, EC 1.14.12.19). Catalysed by 3-phenylpropionate/trans-cinnamate dioxygenase ferredoxin component: sufE (BLASA_3219).
  trans-3-Hydroxycinnamate => trans-2,3-Dihydroxycinnamate. trans-3-Hydroxycinnamate + Oxygen + NADH + H+ <=> trans-2,3-Dihydroxycinnamate + H2O + NAD+ (R06787, EC 1.14.13.127). Catalysed by 3-(3-hydroxy-phenyl)propionate hydroxylase: BLASA_4817.
  3-(3-Hydroxyphenyl)propanoic acid => 3-(2,3-Dihydroxyphenyl)propanoate. 3-(3-Hydroxyphenyl)propanoic acid + Oxygen + NADH + H+ <=> 3-(2,3-Dihydroxyphenyl)propanoate + H2O + NAD+ (R06786, EC 1.14.13.127). Catalysed by 3-(3-hydroxy-phenyl)propionate hydroxylase: BLASA_4817.
  Phenylpropanoate => cis-3-(Carboxy-ethyl)-3,5-cyclo-hexadiene-1,2-diol. Phenylpropanoate + Oxygen + NADH + H+ <=> cis-3-(Carboxy-ethyl)-3,5-cyclo-hexadiene-1,2-diol + NAD+ (R06782, EC 1.14.12.19). Catalysed by 3-phenylpropionate/trans-cinnamate dioxygenase ferredoxin component: sufE.
  Phenylacetyl-CoA => Phenylacetic acid. Phenylacetyl-CoA + H2O <=> Phenylacetic acid + CoA (R09840, EC 3.1.2.-). Catalysed by acyl-CoA thioesterase: paaI (BLASA_1043).
  Phenylpyruvate <=> L-Phenylalanine. L-Phenylalanine + 2-Oxoglutarate <=> Phenylpyruvate + L-Glutamate (R00694, EC 2.6.1.1, 2.6.1.9). Catalysed by aspartate aminotransferase: asp (BLASA_4328); histidinol-phosphate aminotransferase: cobD2 (BLASA_1248), hisC (BLASA_2258), hisC2 (BLASA_4204).
  Phenylpyruvate => 2-Hydroxyphenylacetate. Phenylpyruvate + Oxygen <=> 2-Hydroxyphenylacetate + CO2 (R01372, EC 1.13.11.27). Catalysed by 4-hydroxyphenylpyruvate dioxygenase: hpd (BLASA_3204).
  2-Phenylacetamide => Phenylacetic acid. 2-Phenylacetamide + H2O <=> Phenylacetic acid + Ammonia (R02540, EC 3.5.1.4). Catalysed by amidase: amiB (BLASA_1333), nylA (BLASA_1529), amiB2 (BLASA_3245), BLASA_4557, BLASA_4950.
  L-Phenylalanine => Phenethylamine. L-Phenylalanine <=> Phenethylamine + CO2 (R00699, EC 4.1.1.28). Catalysed by aromatic-L-amino-acid/L-tryptophan decarboxylase: tdcA (BLASA_2287).
  Phenethylamine <=> Phenylacetaldehyde. Phenethylamine + Oxygen + H2O <=> Phenylacetaldehyde + Ammonia + Hydrogen peroxide (R02613, EC 1.4.3.21). Catalysed by primary-amine oxidase: BLASA_3513.
